Pathway: Biotin metabolism - Glycine soja (wild soybean)
KEGG pathway gsj00780
Organism: Glycine soja (wild soybean) (Eukaryotes > Plants > Eudicots > Pea family)
The steps and any description are KEGG's general ones. This genome's genes are matched to them by orthology.
Class: Metabolism > Metabolism of cofactors and vitamins

Biotin biosynthesis, pimeloyl-ACP/CoA => biotin (module M00123, complete in this genome)
1. Pimeloyl-[acyl-carrier protein] => 8-Amino-7-oxononanoate. Pimeloyl-[acyl-carrier protein] + L-Alanine <=> 8-Amino-7-oxononanoate + Acyl-carrier protein + CO2 (R10124, EC 2.3.1.47). Catalysed by 8-amino-7-oxononanoate synthase: 114409463, 114417406.
2. New starting compound: Pimeloyl-CoA => 8-Amino-7-oxononanoate. Pimeloyl-CoA + L-Alanine <=> 8-Amino-7-oxononanoate + CoA + CO2 (R03210, EC 2.3.1.47). Catalysed by 8-amino-7-oxononanoate synthase: 114409463, 114417406.
3. 8-Amino-7-oxononanoate => 7,8-Diaminononanoate. S-Adenosyl-L-methionine + 8-Amino-7-oxononanoate <=> S-Adenosyl-4-methylthio-2-oxobutanoate + 7,8-Diaminononanoate (R03231, EC 2.6.1.62). Catalysed by bifunctional dethiobiotin synthetase / spermidine---8-amino-7-oxononanoate transaminase: 114382800.
4. 7,8-Diaminononanoate => Dethiobiotin. ATP + 7,8-Diaminononanoate + CO2 <=> ADP + Orthophosphate + Dethiobiotin (R03182, EC 6.3.3.3). Catalysed by bifunctional dethiobiotin synthetase / spermidine---8-amino-7-oxononanoate transaminase: 114382800.
5. Dethiobiotin => Biotin. Dethiobiotin + Sulfur donor + 2 S-Adenosyl-L-methionine + 2 e- + 2 H+ <=> Biotin + 2 L-Methionine + 2 5'-Deoxyadenosine (R01078, EC 2.8.1.6). Catalysed by biotin synthase: 114376341, 114380395.

Pimeloyl-ACP biosynthesis, BioC-BioH pathway, malonyl-ACP => pimeloyl-ACP (module M00572, partly present)
1. Malonyl-[acyl-carrier protein] => Malonyl-[acp] methyl ester. Reaction R09543. No gene is listed for this step.
2. Malonyl-[acp] methyl ester => 3-Ketoglutaryl-[acp] methyl ester. Malonyl-[acp] methyl ester + Malonyl-[acyl-carrier protein] <=> 3-Ketoglutaryl-[acp] methyl ester + CO2 + Acyl-carrier protein (R10115, EC 2.3.1.179). Catalysed by 3-oxoacyl-[acyl-carrier-protein] synthase II: 114368106, 114370080, 114381239, 114382101, 114387670, 114393103, 114412665, 114413471, 114421479, 114423177.
3. 3-Ketoglutaryl-[acp] methyl ester => 3-Hydroxyglutaryl-[acp] methyl ester. 3-Ketoglutaryl-[acp] methyl ester + NADPH + H+ <=> 3-Hydroxyglutaryl-[acp] methyl ester + NADP+ (R10116, EC 1.1.1.100). Catalysed by 3-oxoacyl-[acyl-carrier protein] reductase: 114382578, 114390930, 114396057, 114424403.
4. 3-Hydroxyglutaryl-[acp] methyl ester => Enoylglutaryl-[acp] methyl ester. 3-Hydroxyglutaryl-[acp] methyl ester <=> Enoylglutaryl-[acp] methyl ester + H2O (R10117, EC 4.2.1.59). Catalysed by 3-hydroxyacyl-[acyl-carrier-protein] dehydratase: 114387319, 114422199, 114424757.
5. Enoylglutaryl-[acp] methyl ester => Glutaryl-[acp] methyl ester. Enoylglutaryl-[acp] methyl ester + NADPH + H+ <=> Glutaryl-[acp] methyl ester + NADP+ (R10118, EC 1.3.1.10). Catalysed by enoyl-[acyl-carrier protein] reductase I: 114376535, 114379903, 114394780, 114423689.
6. Glutaryl-[acp] methyl ester => 3-Ketopimeloyl-[acp] methyl ester. Glutaryl-[acp] methyl ester + Malonyl-[acyl-carrier protein] <=> 3-Ketopimeloyl-[acp] methyl ester + CO2 + Acyl-carrier protein (R10119, EC 2.3.1.179). Catalysed by 3-oxoacyl-[acyl-carrier-protein] synthase II: 114368106, 114370080, 114381239, 114382101, 114387670, 114393103, 114412665, 114413471, 114421479, 114423177.
7. 3-Ketopimeloyl-[acp] methyl ester => 3-Hydroxypimeloyl-[acp] methyl ester. 3-Ketopimeloyl-[acp] methyl ester + NADPH + H+ <=> 3-Hydroxypimeloyl-[acp] methyl ester + NADP+ (R10120, EC 1.1.1.100). Catalysed by 3-oxoacyl-[acyl-carrier protein] reductase: 114382578, 114390930, 114396057, 114424403.
8. 3-Hydroxypimeloyl-[acp] methyl ester => Enoylpimeloyl-[acp] methyl ester. 3-Hydroxypimeloyl-[acp] methyl ester <=> Enoylpimeloyl-[acp] methyl ester + H2O (R10121, EC 4.2.1.59). Catalysed by 3-hydroxyacyl-[acyl-carrier-protein] dehydratase: 114387319, 114422199, 114424757.
9. Enoylpimeloyl-[acp] methyl ester => Pimeloyl-[acyl-carrier protein] methyl ester. Enoylpimeloyl-[acp] methyl ester + NADPH + H+ <=> Pimeloyl-[acyl-carrier protein] methyl ester + NADP+ (R10122, EC 1.3.1.10). Catalysed by enoyl-[acyl-carrier protein] reductase I: 114376535, 114379903, 114394780, 114423689.
10. Pimeloyl-[acyl-carrier protein] methyl ester => Pimeloyl-[acyl-carrier protein]. Reaction R09725. No gene is listed for this step.

Further reactions
8-Amino-7-(carboxyamino)nonanoate => Dethiobiotin. 8-Amino-7-(carboxyamino)nonanoate + ATP <=> Dethiobiotin + ADP + Orthophosphate (R12934, EC 6.3.3.3). Catalysed by bifunctional dethiobiotin synthetase / spermidine---8-amino-7-oxononanoate transaminase: 114382800.
8-Amino-7-oxononanoate => 7,8-Diaminononanoate. Spermidine + 8-Amino-7-oxononanoate <=> N-(3-Aminopropyl)-4-aminobutanal + 7,8-Diaminononanoate (R13517, EC 2.6.1.127). Catalysed by bifunctional dethiobiotin synthetase / spermidine---8-amino-7-oxononanoate transaminase: 114382800.
Biotin => Biotinyl-5'-AMP. ATP + Biotin <=> Diphosphate + Biotinyl-5'-AMP (R01074, EC 6.3.4.10, 6.3.4.11, 6.3.4.15, 6.3.4.9). Catalysed by biotin---protein ligase: 114410456, 114415379.
Biotinyl-5'-AMP => Holo-[carboxylase]. Biotinyl-5'-AMP + Apo-[carboxylase] <=> AMP + Holo-[carboxylase] (R05145, EC 6.3.4.10, 6.3.4.11, 6.3.4.15, 6.3.4.9). Catalysed by biotin---protein ligase: 114410456, 114415379.

Modules complete in this genome
Biotin biosynthesis, pimeloyl-ACP/CoA => biotin (M00123)
